GMP biosynthesis in Babesia microti strain RI

Class: Purine metabolism. Proteins placed by automatic annotation (unreviewed entries).

Other members. Genes: BMR1_03g04160 (A0A0K3APN7)
